Organism: Arachis ipaensis

Inferred computationally, by protein orthology, from the curated rice pathway; names of forms and residue numbers follow that pathway's proteins.

Steps in order:

Reaction 1: Formation of GABA
Inputs: L-Glu
Outputs: CO2 + GABA
Takes place in: cytosol
Catalyst: Homologues of Glutamate decarboxylase, glutamate decarboxylase activity (EC 4.1.1.15)
Where:
  L-Glu = L-glutamate(1-)
  GABA = gamma-aminobutyric acid zwitterion
  Homologues of Glutamate decarboxylase = any of Araip.FRU70, Araip.V7E0G, Araip.B1UDK, Araip.ZQ6LW
Leads to: step 2

Reaction 2: Formation of succinic semialdehyde
Inputs: GABA + PYR
Outputs: L-Ala + SUCCSA
Takes place in: mitochondrial matrix
Catalyst: Araip.HIG4P [mitochondrion], 4-aminobutyrate:pyruvate transaminase activity (EC 2.6.1.96)
Where:
  PYR = pyruvate
  L-Ala = L-alanine zwitterion
  SUCCSA = 4-oxobutanoate
Leads to: step 3

Reaction 3: Formation of succinate
Inputs: H2O + NAD+ [mitochondrial matrix] + SUCCSA [mitochondrial matrix]
Outputs: SUCCA [mitochondrial matrix] + NADH [mitochondrial matrix]
Catalyst: Araip.0WG3G [mitochondrion], succinate-semialdehyde dehydrogenase (NAD+) activity (EC 1.2.1.24)
Where:
  SUCCA = succinate(2-)

Members (6): Araip.0WG3G, Araip.B1UDK, Araip.FRU70, Araip.HIG4P, Araip.V7E0G, Araip.ZQ6LW

These steps make up the pathway: Glutamate degradation
Plant Reactome R-AIP-1119458; GO: GABA shunt (GO:0006540)

Part of: Amino acid catabolism